# Cell wall organisation > hemicellulose > arabinogalactan > biosynthesis > beta-1,6-glucuronosyltransferase

Organism: Helianthus annuus
Source: MapMan bin assignment (PLAZA 5.0)

Genes assigned to this bin (5):
HanXRQChr05g0153201, HanXRQChr06g0176901, HanXRQChr09g0265621, HanXRQChr11g0346891, HanXRQChr17g0547541

Identifier: 21.2.5.1.3
Parent bin: Cell wall organisation > hemicellulose > arabinogalactan > biosynthesis
